A KEGG organism pathway
Organism: Bradyrhizobium pachyrhizi (Prokaryotes > Bacteria > Alphaproteobacteria > Bradyrhizobium)
Genes are placed on KEGG's reference pathway by orthology. The organism may not use every step.

Reactions:
  Trinitrotoluene => 4-Hydroxylamino-2,6-dinitrotoluene. Trinitrotoluene + 2 NADPH + 2 H+ <=> 4-Hydroxylamino-2,6-dinitrotoluene + 2 NADP+ + H2O (R08014, EC 1.-.-.-). Catalysed by N-ethylmaleimide reductase: QA639_06905, QA639_11060, QA639_13055.
  2,4-Diamino-6-nitrotoluene <=> 2,4-Diamino-6-hydroxylaminotoluene (R08034, EC 1.12.99.6). Catalysed by hydrogenase large subunit: QA639_35095; hydrogenase small subunit: QA639_35100.
  Trinitrotoluene => 4-Hydroxylamino-2,6-dinitrotoluene. Trinitrotoluene + 2 NADH + 2 H+ <=> 4-Hydroxylamino-2,6-dinitrotoluene + 2 NAD+ + H2O (R08017, EC 1.-.-.-). Catalysed by N-ethylmaleimide reductase: QA639_06905, QA639_11060, QA639_13055.
  Trinitrotoluene => 2-Hydroxylamino-4,6-dinitrotoluene. Trinitrotoluene + 2 NADH + 2 H+ <=> 2-Hydroxylamino-4,6-dinitrotoluene + 2 NAD+ + H2O (R08042, EC 1.-.-.-). Catalysed by N-ethylmaleimide reductase: QA639_06905, QA639_11060, QA639_13055.
  2,4-Dinitrotoluene => 4-Methyl-5-nitrocatechol. 2,4-Dinitrotoluene + NADH + Oxygen + H+ <=> 4-Methyl-5-nitrocatechol + NAD+ + Nitrite (R09233, EC 1.14.12.24). Catalysed by naphthalene 1,2-dioxygenase ferredoxin component: QA639_32650.

This pathway is Nitrotoluene degradation - Bradyrhizobium pachyrhizi.
KEGG pathway bpah00633
Class: Metabolism > Xenobiotics biodegradation and metabolism
